Valine, leucine and isoleucine degradation in Solemya velum gill symbiont WH
Subsystem of EMBL GEMs Solemya velum gill symbiont WH, a genome-scale metabolic model of Solemya velum gill symbiont WH. It holds 4 reactions and 2 genes.
The model file names no subsystems; reactions are grouped by the subsystem or pathway that their identifiers have in BiGG, VMH, KEGG or MetaCyc, so a group may be only a fragment of its pathway.

1. 2 Methylprop 2 enoyl CoA  2 Methylbut 2 enoyl CoA (ECOAH9ir), EC 4.2.1.17
   H2O + Trans-2-Methylbut-2-enoyl-CoA <=> (S)-3-Hydroxy-2-methylbutyryl-CoA  (cytosol)
   Genes: WP_078454832.1

2. 3 hydroxyacyl CoA dehydrogenase  2 Methylacetoacetyl CoA (HACD9), EC 1.1.1.35
   NAD+ + (S)-3-Hydroxy-2-methylbutyryl-CoA <=> H+ + NADH + 2-Methyl-3-acetoacetyl-CoA  (cytosol)

3. 2-Methylacetyl-CoA thiolase (MACCOAT), EC 2.3.1.9
   CoA + 2-Methyl-3-acetoacetyl-CoA => Acetyl-CoA + Propanoyl-CoA  (cytosol)
   Genes: BOW06_RS12220 [WP_043115163_1]

4. 2-oxoisovalerate dehydrogenase (acylating; 3-methyl-2-oxopentanoate) (OIVD3), EC 1.2.1.25
   (S)-3-Methyl-2-oxopentanoate + CoA + NAD+ => CO2 + NADH + 2-Methylbutanoyl-CoA  (cytosol)